Organism: Salvia bowleyana
Source: MapMan bin assignment (PLAZA 5.0)

Genes assigned to this bin (1):
- SalBow8G0842

MapMan bin: Chromatin organisation > DNA methylation > ROS1-mediated DNA demethylation > ROS1-recruitment complex > component IDM2/IDM3
Identifier: 12.5.3.2.3
Parent bin: Chromatin organisation > DNA methylation > ROS1-mediated DNA demethylation > ROS1-recruitment complex
